AGORA2 Salmonella enterica subsp enterica serovar Typhimurium str TN061786: Flavonoid, isoflavonoid, and polyphenol metabolism
Organism: Salmonella enterica subsp enterica serovar Typhimurium str TN061786
24 reactions and 22 genes.

1. S-Adenosyl-L-methionine:zymosterol C-methyltransferase
   S-Adenosyl-L-methionine + zymosterol ⇌ S-Adenosyl-L-homocysteine + Fecosterol + H+  (cytosol)
   Genes: WP_000816247.1 or AX02_RS20045

2. S-Adenosyl-L-methionine: Cycloartenol Methyltransferase
   S-Adenosyl-L-methionine + Cycloartenol ⇌ 24-Methylenecycloartanol + S-Adenosyl-L-homocysteine + H+  (cytosol)
   Genes: WP_000816247.1 or AX02_RS20045

3. S-Adenosyl-L-methionine:cytochrome-c-L-lysine N6-methyltransferase
   Protein N6,N6-dimethyl-L-lysine + S-Adenosyl-L-methionine ⇌ Protein N6,N6,N6-trimethyl-L-lysine + S-Adenosyl-L-homocysteine  (cytosol)
   Genes: AX02_RS16145

4. S-Adenosyl-L-methionine:calmodulin-L-lysine N6-methyltransferase
   S-Adenosyl-L-methionine + Calmodulin L-lysine ⇌ S-Adenosyl-L-homocysteine + Calmodulin N6-methyl-L-lysine + H+  (cytosol)
   Genes: AX02_RS16145

5. S-adenosyl-L-methionine:16-methoxy-2,3-dihydro-3-hydroxytabersonine N-methyltransferase
   16-Methoxy-2,3-dihydro-3-hydroxytabersonine + S-Adenosyl-L-methionine ⇌ S-Adenosyl-L-homocysteine + Deacetoxyvindoline + H+  (cytosol)
   Genes: WP_000805487.1 or AX02_RS04730

6. S-Adenosyl-L-methionine:5,7,4-trihydroxyflavone 4-O-methyltransferase
   S-Adenosyl-L-methionine + Apigenin ⇌ Acacetin + S-Adenosyl-L-homocysteine + H+  (cytosol)
   Genes: WP_000098879.1 or AX02_RS11230

7. hydroxycinnamoyl-CoA:anthocyanidin 3,5-diglucoside 5-O-glucoside-6-O-hydroxycinnamoyltransferase
   Caffeoyl-CoA + Pelargonidin 3,5-di-beta-D-glucoside ⇌ CoA + H+ + Pelargonidin 3-glucoside 5-caffeoylglucoside  (cytosol)
   Genes: AX02_RS24665

8. hydroxycinnamoyl-CoA:anthocyanidin 3,5-diglucoside 5-O-glucoside-6-O-hydroxycinnamoyltransferase
   Caffeoyl-CoA + Delphinidin 3,5-diglucoside ⇌ CoA + Delphinidin 3-glucoside 5-caffoyl-glucoside + H+  (cytosol)
   Genes: AX02_RS24665

9. hydroxycinnamoyl-CoA:anthocyanidin 3,5-diglucoside 5-O-glucoside-6-O-hydroxycinnamoyltransferase
   4-coumaroyl-CoA(4-) + Pelargonidin 3,5-di-beta-D-glucoside ⇌ Pelargonidin 3-O-beta-D-glucoside 5-O-(6-coumaroyl-beta-D-glucoside) + CoA  (cytosol)
   Genes: AX02_RS24665

10. hydroxycinnamoyl-CoA:anthocyanidin 3,5-diglucoside 5-O-glucoside-6-O-hydroxycinnamoyltransferase
   4-coumaroyl-CoA(4-) + Delphinidin 3,5-diglucoside ⇌ Delphinidin 3-O-beta-D-glucoside 5-O-(6-coumaroyl-beta-D-glucoside) + CoA  (cytosol)
   Genes: AX02_RS24665

11. hydroxycinnamoyl-CoA:anthocyanidin 3,5-diglucoside 5-O-glucoside-6-O-hydroxycinnamoyltransferase
   Caffeoyl-CoA + Cyanin ⇌ Cyanidin 3-glucoside 5-caffeoylglucoside + CoA + H+  (cytosol)
   Genes: AX02_RS24665

12. hydroxycinnamoyl-CoA:anthocyanidin 3,5-diglucoside 5-O-glucoside-6-O-hydroxycinnamoyltransferase
   4-coumaroyl-CoA(4-) + Cyanin ⇌ Cyanidin 3-O-beta-D-glucoside 5-O-(6-coumaroyl-beta-D-glucoside) + CoA  (cytosol)
   Genes: AX02_RS24665

13. Kievitone-hydrate hydro-lyase
   Kievitone hydrate ⇌ H2O + Kievitone  (cytosol)
   Genes: AX02_RS12770

14. 4-Methylumbelliferyl-acetate acylhydrolase
   4-Methylumbelliferyl acetate + H2O ⇌ Acetate + H+ + Hymecromone  (cytosol)
   Genes: WP_000801786.1 or AX02_RS06395

15. Malonyl-CoA:anthranilate N-malonyltransferase
   anthranilate + Malonyl-CoA ⇌ CoA + N-Malonylanthranilate  (cytosol)
   Genes: AX02_RS04890 or WP_001186673.1

16. (R)-mandelate:NAD+ 2-oxidoreductase
   NAD+ + (R)-Mandelate ⇌ Benzoylformate + H+ + NADH  (cytosol)
   Genes: WP_001289141.1 or WP_000799940.1 or AX02_RS22940

17. RCH2NH2:oxygen oxidoreductase(deaminating)(flavin-containing)
   H2O + H+ + O2 + RCH2NH2 → Aldehyde + Hydrogen peroxide + Ammonium  (cytosol)
   Genes: WP_001094307.1

18. quercetin:oxygen 2,3-oxidoreductase (decyclizing)
   O2 + Quercetin ⇌ 2-Protocatechoylphloroglucinolcarboxylate + carbon monoxide  (cytosol)
   Genes: WP_000639789.1 or WP_000809973.1

19. (R)-(+)-Citronellal:NAD+ Oxidoreductase
   H2O + NAD+ + (R)-(+)-Citronellal ⇌ Citronellate + 2 H+ + NADH  (cytosol)
   Genes: WP_000799940.1 or WP_001289141.1 or AX02_RS22940

20. (S)-(-)-Citronellal:NAD+ Oxidoreductase
   H2O + NAD+ + (S)-3,7-Dimethyloct-6-enal ⇌ Citronellate + 2 H+ + NADH  (cytosol)
   Genes: WP_000799940.1 or WP_001289141.1 or AX02_RS22940

21. (S)-Tetrahydroberberine:oxigen oxidoreductase
   H+ + 2 O2 + (S)-Tetrahydroberberine → Berberine + 2 Hydrogen peroxide  (cytosol)
   Genes: WP_000291723.1

22. (S)-Tetrahydrocolumbamine:oxigen oxidoreductase
   H+ + Isocorypalmine + 2 O2 → Columbamine + 2 Hydrogen peroxide  (cytosol)
   Genes: WP_000291723.1

23. violaxanthin-neoxanthin isomerase (epoxide-opening)
   Violaxanthin ⇌ Neoxanthin  (cytosol)
   Genes: AX02_RS07870 or AX02_RS03695

24. violaxanthin-neoxanthin isomerase (epoxide-opening)
   9-cis-Neoxanthin ⇌ 9-cis-Violaxanthin  (cytosol)
   Genes: AX02_RS07870 or AX02_RS03695

Genes: WP_000816247.1, AX02_RS20045, AX02_RS16145, AX02_RS24665, AX02_RS12770, WP_000801786.1, AX02_RS06395, AX02_RS04890, WP_001186673.1, WP_000805487.1, AX02_RS04730, WP_001289141.1, WP_000799940.1, AX02_RS22940, WP_001094307.1, WP_000639789.1, WP_000809973.1, WP_000098879.1, AX02_RS11230, WP_000291723.1, AX02_RS07870, AX02_RS03695